4 hydroxyphenylacetate catabolism in Lactobacillus malefermentans DSM 5705 KCTC 3548
Subsystem of EMBL GEMs Lactobacillus malefermentans DSM 5705 KCTC 3548, a genome-scale metabolic model of Lactobacillus malefermentans DSM 5705 KCTC 3548. It holds 6 reactions and 1 gene.
The model file names no subsystems; reactions are grouped by the subsystem or pathway that their identifiers have in BiGG, VMH, KEGG or MetaCyc, so a group may be only a fragment of its pathway.

1. 4 hydroxyphenylacetate 3 monooxygenase FADH2 (4HOXPACMOF), EC 1.14.14.9
   FADH2 + O2 + 4-Hydroxyphenylacetate → FAD + H2O + 3-4-Dihydroxyphenylacetate  (cytosol)

2. 3 4 dihydroxyphenylacetate 2 3 dioxygenase (DHPDO), EC 1.13.11.15
   O2 + 3-4-Dihydroxyphenylacetate → H+ + 2-Hydroxy-5-carboxymethylmuconate-Semialdehyde  (cytosol)

3. 5 carboxymethyl 2 hydroxymuconate delta isomerase (CMHMI), EC 5.3.3.10
   5-Carboxymethyl-2-hydroxymuconate → 5-Carboxy-2-oxohept-3-enedioate  (cytosol)

4. 5 carboxy 2 oxohept 3 enedioate decarboxylation (OPTCCL)
   H+ + 5-Carboxy-2-oxohept-3-enedioate → CO2 + 2-Hydroxyhepta-2-4-dienedioate  (cytosol)
   Genes: WP_010619331.1

5. 2hh24dd hydratase (2HH24DDH)
   H2O + 2-Hydroxyhepta-2-4-dienedioate → 4-Hydroxy-2-ketopimelate  (cytosol)

6. 4h2kpi Lyase (4H2KPILY), EC 4.1.2.52
   4-Hydroxy-2-ketopimelate → Pyruvate + Succinic semialdehyde  (cytosol)